# miR-184 (seed GGACGGA)

Organism: Bos taurus
Source: TargetScanHuman 8.0
Method: default predictions from seed matches in 3' UTRs; a lower score predicts stronger repression; sites lie in this species' sequence aligned to the human 3' UTR, and genes are matched by the human symbol

Members: bta-miR-184 UGGACGGAGAACUGAUAAGGGU

Cumulative weighted context++ score -0.4 or lower (13):
ALDH4A1, EPB41L5, FBXO28, HAND2, MLEC, NCOR2, NUS1, SF1, SIDT2, SLC25A22, SLC35E4, ZNF740, ZNF865

Score from -0.4 to -0.2 (13):
C20orf112 C9orf114 C9orf116 CARM1 CBX6 CRTC1 FCRLB GBX2 HIF1AN MFRP NFIC STC2 TNRC6B

Score weaker than -0.2, or not scored (3):
ZIC4, AGO2, C15orf37
